Pathway: Bacterial chemotaxis - Pseudomonas cichorii
KEGG pathway pci02030
Organism: Pseudomonas cichorii (Prokaryotes > Bacteria > other Gammaproteobacteria > Pseudomonas)
Projected from a reference pathway through KEGG orthologs, so not all of it need apply to this organism.
Only part of this genome's gene assignments is listed here.
Class: Cellular Processes > Cell motility

## Interactions and regulation (reference wiring, genes placed by orthology)
  Key: -> activation, -| inhibition, => induced expression, =| repressed expression, --- binding, -+- dissociation, ..> indirect effect, -/- lost interaction, ... state change.
  PCH70_33250 [cheA]/PCH70_36970 [cheA] -> PCH70_33240 [cheB] (phosphorylation)
  PCH70_33240 [cheB] -> PCH70_01180 [mcp] group (PCH70_01180 [mcp], PCH70_01430 [mcp], PCH70_08410 [mcp], PCH70_25040 [mcp], PCH70_36290 [mcp], PCH70_40140 [mcp]) (demethylation, inhibition)
  PCH70_01180 [mcp] group -> PCH70_33250 [cheA]/PCH70_36970 [cheA]
  PCH70_37010 [cheD] -> PCH70_01180 [mcp] group
  PCH70_22260 [cheR] -> PCH70_01180 [mcp] group (methylation, inhibition)
  Dipeptide -> PCH70_06970 [dppA]/PCH70_06990 [dppA]

## Genes
  PCH70_22260: MCP methyltransferase, CheR-type:MCP methyltransferase, CheR-type [K00575; EC 2.1.1.80]
  PCH70_01180: methyl-accepting chemotaxis protein [K03406]
  PCH70_01430: sensory box protein/methyl-accepting chemotaxis protein [K03406]
  PCH70_08410: methyl-accepting chemotaxis protein [K03406]
  PCH70_25040: methyl-accepting chemotaxis protein [K03406]
  PCH70_36290: methyl-accepting chemotaxis protein [K03406]
  PCH70_40140: protein PctB [K03406]
  PCH70_33250: chemotaxis sensor histidine kinase CheA [K03407; EC 2.7.13.3]
  PCH70_36970: CheA signal transduction histidine kinase [K03407; EC 2.7.13.3]
  PCH70_37010: chemotaxis protein [K03411; EC 3.5.1.44]
  PCH70_33240: chemotaxis-specific methylesterase [K03412; EC 3.1.1.61, 3.5.1.44]
  PCH70_06970: dipeptide ABC transporter, periplasmic dipeptide-binding protein [K12368]
  PCH70_06990: extracellular solute-binding protein [K12368]
